Cysteine and methionine metabolism - Sulfurisphaera javensis
KEGG pathway sjv00270
Organism: Sulfurisphaera javensis (Prokaryotes > Archaea > Thermoproteota > Sulfurisphaera)
The steps and any description are KEGG's general ones. This genome's genes are matched to them by orthology.
Only part of this genome's gene assignments is listed here.
Class: Metabolism > Amino acid metabolism

## Reactions
- S-Adenosyl-L-methionine => S-Adenosylmethioninamine. S-Adenosyl-L-methionine + H+ <=> S-Adenosylmethioninamine + CO2 (R00178, EC 4.1.1.50). Catalysed by S-adenosylmethionine decarboxylase: speD_1 (SJAV_23100), speD_2 (SJAV_24230).
- S-Adenosylmethioninamine => 5'-Methylthioadenosine. S-Adenosylmethioninamine + Putrescine <=> 5'-Methylthioadenosine + Spermidine (R01920, EC 2.5.1.16). Catalysed by spermidine synthase: speE (SJAV_13370).
- 5'-Methylthioadenosine => S-Methyl-5-thio-D-ribose 1-phosphate. 5'-Methylthioadenosine + Orthophosphate <=> Adenine + S-Methyl-5-thio-D-ribose 1-phosphate (R01402, EC 2.4.2.28). Catalysed by 5'-methylthioadenosine phosphorylase: deoD (SJAV_08970).
- 4-Phospho-L-aspartate => L-Aspartate 4-semialdehyde. L-Aspartate 4-semialdehyde + Orthophosphate + NADP+ <=> 4-Phospho-L-aspartate + NADPH + H+ (R02291, EC 1.2.1.11). Catalysed by aspartate-semialdehyde dehydrogenase: asd_2 (SJAV_22440).
- O-Succinyl-L-homoserine => L-Cystathionine. O-Succinyl-L-homoserine + L-Cysteine <=> L-Cystathionine + Succinate (R03260, EC 2.5.1.48). Catalysed by cystathionine gamma-synthase: SJAV_15160.
- L-Homocysteine => L-Methionine. 5-Methyltetrahydropteroyltri-L-glutamate + L-Homocysteine <=> Tetrahydropteroyltri-L-glutamate + L-Methionine (R04405, EC 2.1.1.14). Catalysed by 5-methyltetrahydropteroyltriglutamate--homocysteine methyltransferase: SJAV_13780, SJAV_13790.
- S-Adenosyl-L-homocysteine => L-Homocysteine. S-Adenosyl-L-homocysteine + H2O <=> Adenosine + L-Homocysteine (R00192, EC 3.13.2.1). Catalysed by adenosylhomocysteinase: ahcY (SJAV_13230).
- O-Acetyl-L-homoserine => L-Homocysteine. O-Acetyl-L-homoserine + Thiosulfate + Thioredoxin + H+ <=> L-Homocysteine + Sulfite + Thioredoxin disulfide + Acetate (R02026). Catalysed by cystathionine gamma-synthase: SJAV_15160.
- O-Acetyl-L-homoserine => L-Cystathionine. O-Acetyl-L-homoserine + L-Cysteine <=> L-Cystathionine + Acetate (R03217, EC 2.5.1.48). Catalysed by cystathionine gamma-synthase: SJAV_15160.
- O-Succinyl-L-homoserine => 2-Oxobutanoate. O-Succinyl-L-homoserine + H2O <=> 2-Oxobutanoate + Succinate + Ammonia (R00999, EC 2.5.1.48). Catalysed by cystathionine gamma-synthase: SJAV_15160.
- O-Succinyl-L-homoserine => L-Homocysteine. O-Succinyl-L-homoserine + Hydrogen sulfide <=> L-Homocysteine + Succinate (R01288, EC 2.5.1.48). Catalysed by cystathionine gamma-synthase: SJAV_15160.
- 3-Sulfino-L-alanine => 3-Sulfinylpyruvate. 3-Sulfino-L-alanine + 2-Oxoglutarate <=> 3-Sulfinylpyruvate + L-Glutamate (R02619, EC 2.6.1.1). Catalysed by aspartate aminotransferase: SJAV_22270.
- Mercaptopyruvate => Pyruvate. Mercaptopyruvate + Thioredoxin <=> Hydrogen sulfide + Pyruvate + Thioredoxin disulfide (R03105, EC 2.8.1.2). Catalysed by thiosulfate/3-mercaptopyruvate sulfurtransferase: SJAV_02650.
- L-Cysteine <=> Mercaptopyruvate. L-Cysteine + 2-Oxoglutarate <=> Mercaptopyruvate + Glutamate (R00896, EC 2.6.1.1). Catalysed by aspartate aminotransferase: SJAV_22270.
- L-Cysteate <=> 3-Sulfopyruvate. L-Cysteate + 2-Oxoglutarate <=> 3-Sulfopyruvate + L-Glutamate (R02433, EC 2.6.1.1). Catalysed by aspartate aminotransferase: SJAV_22270.
- (2R)-3-Sulfolactate <=> 3-Sulfopyruvate. (2R)-3-Sulfolactate + NAD+ <=> 3-Sulfopyruvate + NADH + H+ (R07136, EC 1.1.1.37). Catalysed by malate dehydrogenase: SJAV_02330.
